AGORA2 Rhodococcus rhodochrous ATCC 21198: Sulfur metabolism
Organism: Rhodococcus rhodochrous ATCC 21198
7 reactions and 18 genes.

1. Sulfate adenyltransferase, EC 2.7.7.4
   ATP + GTP + H2O + sulfate => 5-adenylyl sulfate(2-) + GDP + phosphate + Diphosphate  (cytosol)
   Genes: (g.214743.CDS.732 or g.214743.CDS.4657) and (g.214743.CDS.4246 or g.214743.CDS.129)

2. Taurine dioxygenase, EC 1.14.11.17
   2-Oxoglutarate + O2 + Taurine => Aminoacetaldehyde + CO2 + H+ + Sulfite + Succinate  (cytosol)
   Genes: g.214743.CDS.5665

3. Sulfite reductase (ferredoxin), EC 1.8.7.1
   3 Oxidized ferredoxin + 3 H2O + Hydrogen sulfide <=> 3 Reduced ferredoxin + 2 H+ + Sulfite  (cytosol)
   Genes: g.214743.CDS.4900

4. Thiosulfate thiol sulfurtransferase
   2 Reduced glutathione + thiosulfate(2-) <=> Oxidized glutathione + Hydrogen sulfide + Sulfite  (cytosol)
   Genes: g.214743.CDS.3152 or g.214743.CDS.253 or g.214743.CDS.1629 or g.214743.CDS.3417

5. FMN-dependent monooxygenase taurine
   Reduced FMN + O2 + Taurine => Aminoacetaldehyde + FMN + H2O + H+ + Sulfite  (cytosol)
   Genes: g.214743.CDS.457

6. AMP,sulfite:thioredoxin-disulfide oxidoreductase(adenosine-5-phosphosulfate-forming), EC 1.8.4.10
   H2O + Phosphoadenosine phosphosulfate + Reduced thioredoxin => AMP + 2 H+ + phosphate + Sulfite + Oxidized thioredoxin  (cytosol)
   Genes: g.214743.CDS.4547 and g.214743.CDS.4547

7. Thioredoxin reductase (EC 1.8.1.9)
   H+ + NADPH + Oxidized thioredoxin <=> NADP+ + Reduced thioredoxin  (cytosol)
   Genes: g.214743.CDS.2655 or g.214743.CDS.2420 or g.214743.CDS.1772 or g.214743.CDS.4374 or g.214743.CDS.3619 or g.214743.CDS.1317